TRNA-queuosine biosynthesis in Clostridium magnum DSM 2767

Class: tRNA modification. Proteins placed by automatic annotation (unreviewed entries).

Member: preQ1 synthase (EC 1.7.1.13). Genes: queF (CLMAG_38990, A0A161WVM2)
  7-aminomethyl-7-carbaguanine + 2 NADP(+) = 7-cyano-7-carbaguanine + 2 NADPH + 3 H(+) [RHEA:13409]
Member: tRNA-guanosine(34) preQ1 transglycosylase (EC 2.4.2.29). Genes: tgt (CLMAG_08150, A0A162UCT0)
  7-aminomethyl-7-carbaguanine + guanosine(34) in tRNA = 7-aminomethyl-7-carbaguanosine(34) in tRNA + guanine [RHEA:24104]
Member: S-adenosylmethionine:tRNA ribosyltransferase-isomerase (EC 2.4.99.17). Genes: queA (CLMAG_08140, A0A162UCQ2)
  7-aminomethyl-7-carbaguanosine(34) in tRNA + S-adenosyl-L-methionine = epoxyqueuosine(34) in tRNA + adenine + L-methionine + 2 H(+) [RHEA:32155]
